Kiaa0319
Organism: Rattus norvegicus (translated from human by orthology)
Identifier: P0CI71
Protein name: Dyslexia-associated protein KIAA0319 homolog

Regulation collected from pathway and interaction resources:
1. A0A0G2JSI8 regulates transcription of Kiaa0319 [HTRIdb; PMID 20610535]